Organism: Corynebacterium wankanglinii. Proteins placed by automatic annotation (unreviewed entries).

Other members. Genes: HMA55_00185 (A0A7H0KAJ2)

Pathway: dTDP-L-rhamnose biosynthesis (carbohydrate biosynthesis) in Corynebacterium wankanglinii.
